Tetrahydrofolate interconversion in Deminuibacter soli

Class: One-carbon metabolism. Proteins placed by automatic annotation (unreviewed entries).

Member: glycine hydroxymethyltransferase (EC 2.1.2.1). Genes: glyA (DXN05_21590, A0A3E1NEG6)
  (6R)-5,10-methylene-5,6,7,8-tetrahydrofolate + glycine + H2O = (6S)-5,6,7,8-tetrahydrofolate + L-serine [RHEA:15481]
Member: methylenetetrahydrofolate reductase (NADH) (EC 1.5.1.54); methylenetetrahydrofolate reductase [NAD(P)H] (EC 1.5.1.20). Genes: DXN05_04410 (A0A3E1NQI1)
  (6S)-5-methyl-5,6,7,8-tetrahydrofolate + NAD(+) = (6R)-5,10-methylene-5,6,7,8-tetrahydrofolate + NADH + H(+) [RHEA:19821]
Member: methenyltetrahydrofolate cyclohydrolase (EC 3.5.4.9); methylenetetrahydrofolate dehydrogenase (NADP(+)) (EC 1.5.1.5). Genes: folD (DXN05_21870, A0A3E1NDD0)
  (6R)-5,10-methenyltetrahydrofolate + H2O = (6R)-10-formyltetrahydrofolate + H(+) [RHEA:23700]
  (6R)-5,10-methylene-5,6,7,8-tetrahydrofolate + NADP(+) = (6R)-5,10-methenyltetrahydrofolate + NADPH [RHEA:22812]
